Dkk3
Organism: Rattus norvegicus (translated from human by orthology)
Evidence: text mining, prediction, high-throughput screens or automatic expansion of pathway diagrams; not curated as such by hand
Identifier: B1H219

Text-mined or predicted regulation:
- Nkx3-1 induces transcription of Dkk3 [ExTRI; PMID 23975733]
- Transcription factors without a cited paper, each regulates transcription of Dkk3: A0A8I5ZMQ8, Fos, Foxa1, Gata2, Gata3, Hnf4a, Tfap2c [PAZAR, DoRothEA confidence D]; A0A8I6GBK7, Eomes, Zfp1007l1, Zfp273l-ps1 [ReMap, DoRothEA confidence D]; A6JIQ4, E2f6, Irf1, Max, Spi1, Tbp [ENCODE-distal]; Egr1 [ENCODE-distal, PAZAR, DoRothEA confidence D]; Esr1 [HOCOMOCO, PAZAR, DoRothEA confidence C]